Histidine metabolism - Fibrobacter succinogenes
KEGG pathway fsc00340
Organism: Fibrobacter succinogenes (Prokaryotes > Bacteria > Fibrobacterota > Fibrobacter)
Genes are placed on KEGG's reference pathway by orthology. The organism may not use every step.
Class: Metabolism > Amino acid metabolism

Histidine biosynthesis, PRPP => histidine (module M00026, complete in this genome):
1. 5-Phospho-alpha-D-ribose 1-diphosphate <=> 1-(5-Phospho-D-ribosyl)-ATP. 1-(5-Phospho-D-ribosyl)-ATP + Diphosphate <=> ATP + 5-Phospho-alpha-D-ribose 1-diphosphate (R01071, EC 2.4.2.17). Catalysed by ATP phosphoribosyltransferase: hisG (FSU_1602).
2. 1-(5-Phospho-D-ribosyl)-ATP => Phosphoribosyl-AMP. 1-(5-Phospho-D-ribosyl)-ATP + H2O <=> Phosphoribosyl-AMP + Diphosphate (R04035, EC 3.6.1.31). Catalysed by phosphoribosyl-ATP pyrophosphohydrolase: hisE (FSU_1601).
3. Phosphoribosyl-AMP => 5-(5-Phospho-D-ribosylaminoformimino)-1-(5-phosphoribosyl)-imidazole-4-carboxamide. Phosphoribosyl-AMP + H2O <=> 5-(5-Phospho-D-ribosylaminoformimino)-1-(5-phosphoribosyl)-imidazole-4-carboxamide (R04037, EC 3.5.4.19). Catalysed by phosphoribosyl-AMP cyclohydrolase: hisI (FSU_0317).
4. 5-(5-Phospho-D-ribosylaminoformimino)-1-(5-phosphoribosyl)-imidazole-4-carboxamide <=> N-(5'-Phospho-D-1'-ribulosylformimino)-5-amino-1-(5''-phospho-D-ribosyl)-4-imidazolecarboxamide (R04640, EC 5.3.1.16). Catalysed by phosphoribosylformimino-5-aminoimidazole carboxamide ribotide isomerase: hisA (FSU_2783).
5. N-(5'-Phospho-D-1'-ribulosylformimino)-5-amino-1-(5''-phospho-D-ribosyl)-4-imidazolecarboxamide => D-erythro-1-(Imidazol-4-yl)glycerol 3-phosphate. N-(5'-Phospho-D-1'-ribulosylformimino)-5-amino-1-(5''-phospho-D-ribosyl)-4-imidazolecarboxamide + L-Glutamine <=> D-erythro-1-(Imidazol-4-yl)glycerol 3-phosphate + 1-(5'-Phosphoribosyl)-5-amino-4-imidazolecarboxamide + L-Glutamate (R04558, EC 4.3.2.10). Catalysed by imidazole glycerol-phosphate synthase subunit HisF: hisF (FSU_2822); imidazole glycerol-phosphate synthase subunit HisH: hisH (FSU_1063).
6. D-erythro-1-(Imidazol-4-yl)glycerol 3-phosphate => 3-(Imidazol-4-yl)-2-oxopropyl phosphate. D-erythro-1-(Imidazol-4-yl)glycerol 3-phosphate <=> 3-(Imidazol-4-yl)-2-oxopropyl phosphate + H2O (R03457, EC 4.2.1.19). Catalysed by imidazoleglycerol-phosphate dehydratase: hisB (FSU_3097).
7. 3-(Imidazol-4-yl)-2-oxopropyl phosphate <=> L-Histidinol phosphate. L-Histidinol phosphate + 2-Oxoglutarate <=> 3-(Imidazol-4-yl)-2-oxopropyl phosphate + L-Glutamate (R03243, EC 2.6.1.9). Catalysed by histidinol-phosphate aminotransferase: hisC_1 (FSU_2826), hisC_2 (FSU_3134).
8. L-Histidinol phosphate => L-Histidinol. L-Histidinol phosphate + H2O <=> L-Histidinol + Orthophosphate (R03013, EC 3.1.3.15). Catalysed by histidinol-phosphatase: FSU_2827.
9. L-Histidinol => L-Histidinal. L-Histidinol + NAD+ <=> L-Histidinal + NADH + H+ (R03012, EC 1.1.1.23). Catalysed by histidinol dehydrogenase: hisD (FSU_0009).
10. L-Histidinal => L-Histidine. L-Histidinal + H2O + NAD+ <=> L-Histidine + NADH + H+ (R01163, EC 1.1.1.23). Catalysed by histidinol dehydrogenase: hisD.

Further reactions:
  L-Histidine => Urocanate. L-Histidine <=> Urocanate + Ammonia (R01168, EC 4.3.1.3). Catalysed by histidine ammonia-lyase: hutH (FSU_0271).
  Imidazole-4-acetaldehyde => Imidazole-4-acetate. Imidazole-4-acetaldehyde + NAD+ + H2O <=> Imidazole-4-acetate + NADH + H+ (R04065, EC 1.2.1.3). Catalysed by aldehyde dehydrogenase (NAD+): ald (FSU_0366).

Compounds on the reference map, across all species:
L-Glutamate; 2-Oxoglutarate; L-Aspartate; 5-Phospho-alpha-D-ribose 1-diphosphate; L-Histidine; Carnosine; Histamine; N-Formimino-L-glutamate; Urocanate; L-Histidinol; N-Formyl-L-aspartate; N-Formyl-L-glutamate; L-Histidinol phosphate; N(pi)-Methyl-L-histidine; beta-Alanyl-N(pi)-methyl-L-histidine; 3-(Imidazol-4-yl)-2-oxopropyl phosphate; L-Histidinal; 1-(5-Phospho-D-ribosyl)-ATP; Phosphoribosyl-AMP; Imidazole-4-acetate; Imidazol-5-yl-pyruvate; N-Formimino-L-aspartate; 4-Imidazolone-5-propanoate; 1-(5-Phosphoribosyl)imidazole-4-acetate; D-erythro-1-(Imidazol-4-yl)glycerol 3-phosphate; 1-(5'-Phosphoribosyl)-5-amino-4-imidazolecarboxamide; 5-(5-Phospho-D-ribosylaminoformimino)-1-(5-phosphoribosyl)-imidazole-4-carboxamide; N-(5'-Phospho-D-1'-ribulosylformimino)-5-amino-1-(5''-phospho-D-ribosyl)-4-imidazolecarboxamide; N-Methylhistamine; Imidazole-4-acetaldehyde; (1-Ribosylimidazole)-4-acetate; 4-Imidazolone-5-acetate; 4-(beta-Acetylaminoethyl)imidazole; Hydantoin-5-propionate; Imidazole lactate; Ergothioneine; Thiourocanic acid; 4-Oxoglutaramate; Hercynine; Methylimidazole acetaldehyde; Methylimidazoleacetic acid; N-Carbamyl-L-glutamate; Isoglutamine; Formylisoglutamine; Dihydrourocanate; S-(Hercyn-2-yl)-L-cysteine S-oxide; gamma-L-Glutamyl-S-(hercyn-2-yl)-L-cysteine S-oxide

Modules complete in this genome:
  Histidine biosynthesis, PRPP => histidine (M00026)

Related pathways:
  Pentose phosphate pathway; Purine metabolism; Alanine, aspartate and glutamate metabolism
